A KEGG organism pathway
Organism: Myroides odoratus (Prokaryotes > Bacteria > Bacteroidota > Myroides)
The steps and any description are KEGG's general ones. This genome's genes are matched to them by orthology.

[Genes]
  I6I89_11475: M4 family metallopeptidase [K20273]
  I6I89_04690: long-chain fatty acid--CoA ligase [K01897; EC 6.2.1.3]
  I6I89_03795: Crp/Fnr family transcriptional regulator [K10914]
  ribD (I6I89_07115): bifunctional diaminohydroxyphosphoribosylaminopyrimidine deaminase/5-amino-6-(5-phosphoribosylamino)uracil reductase RibD [K11752; EC 3.5.4.26, 1.1.1.193]
  I6I89_12040: ABC transporter permease [K15581]
  I6I89_12535: ABC transporter substrate-binding protein [K02035]
  I6I89_14925: ABC transporter permease [K02034]
  I6I89_00055: ABC transporter ATP-binding protein [K02031]
  yidC (I6I89_06700): membrane protein insertase YidC [K03217]
  secDF (I6I89_05250): protein translocase subunit SecDF [K12257]
  secE (I6I89_00685): preprotein translocase subunit SecE [K03073]
  secG (I6I89_00345): preprotein translocase subunit SecG [K03075]
  secY (I6I89_01000): preprotein translocase subunit SecY [K03076]
  yajC (I6I89_12665): preprotein translocase subunit YajC [K03210]
  secA (I6I89_03015): preprotein translocase subunit SecA [K03070; EC 7.4.2.8]
  ftsY (I6I89_13075): signal recognition particle-docking protein FtsY [K03110]
  ffh (I6I89_12190): signal recognition particle protein [K03106; EC 3.6.5.4]
  I6I89_04720: phospholipase C, phosphocholine-specific [K01114; EC 3.1.4.3]

This pathway is Quorum sensing - Myroides odoratus.
KEGG pathway moa02024
Class: Cellular Processes > Cellular community - prokaryotes
